Gluconeogenesis in Photorhabdus namnaonensis

Class: Carbohydrate biosynthesis. Proteins placed by automatic annotation (unreviewed entries).

Member: pyruvate, water dikinase (EC 2.7.9.2). Genes: ppsA_1 (Phpb_03560, A0A1B8YEC0)
  pyruvate + ATP + H2O = phosphoenolpyruvate + AMP + phosphate + 2 H(+) [RHEA:11364]
Member: glucose-6-phosphate isomerase (EC 5.3.1.9). Genes: pgi (Phpb_01699, A0A1B8YIY7)
  alpha-D-glucose 6-phosphate = beta-D-fructose 6-phosphate [RHEA:11816]
Member: triose-phosphate isomerase (EC 5.3.1.1). Genes: tpiA (Phpb_00021, A0A1B8YP04)
  D-glyceraldehyde 3-phosphate = dihydroxyacetone phosphate [RHEA:18585]
Member: phosphoenolpyruvate carboxykinase (ATP) (EC 4.1.1.49). Genes: pckA (Phpb_00406, A0A1B8YMW1)
  oxaloacetate + ATP = phosphoenolpyruvate + ADP + CO2 [RHEA:18617]
